AMP biosynthesis via salvage pathway in Paraburkholderia ginsengisoli

Class: Purine metabolism. Proteins placed by automatic annotation (unreviewed entries).

Sub-pathway: AMP from ADP
Step 1 of 1: adenylate kinase (EC 2.7.4.3). Genes: adk (I6I06_15410, A0A7T4N1S1)
  AMP + ATP = 2 ADP [RHEA:12973]

Sub-pathway: AMP from adenine
Step 1 of 1: adenine phosphoribosyltransferase (EC 2.4.2.7). Genes: apt (I6I06_09710, A0A7T4T797)
  AMP + diphosphate = 5-phospho-alpha-D-ribose 1-diphosphate + adenine [RHEA:16609]
